2763662.3 (emmamglass/ProbioticsAndWomensHealth): Reactions with no subsystem
Organism: Yeguia hominis
86 reactions and 129 genes.
The model names genes by KEGG entries, such as rch:RUM_10990. These are probably homologs, not this organism's own genes.

1. (FeFe)-hydrogenase (rxn35454_c), EC 1.12.7.2, 1.12.99.-
   2 Reducedferredoxin + 2 H+ <=> 2 Oxidizedferredoxin + H2  (cytosol)
   Genes: rch:RUM_10990 or hor:Hore_02090 or nth:Nther_0884 or dalk:DSCA_39340 or cbut:ATN24_01590

2. 2-oxoglutarate synthase (rxn31312_c), EC 1.2.7.3
   Succinyl-CoA + CO2 + H+ + Reducedferredoxin <=> CoA + 2-Oxoglutarate + Oxidizedferredoxin  (cytosol)
   Genes: ruk:A4V00_02325 or mer:MMINT_08420 or pfu:PF1771 or ruk:A4V00_02320 or mer:MMINT_08410 or mpy:Mpsy_2769

3. rxn41598_c, EC 1.18.6.2
   40 H2O + 40 ATP + N2 + 12 Reduced-ferredoxins <=> 40 ADP + 40 Phosphate + 2 NH3 + 26 H+ + 3 H2 + 12 Oxidized-ferredoxins  (cytosol)

4. Pled (rxn26310_c), EC 2.7.7.65
   2 GTP <=> 2 PPi + cdiGMP + 2 H+  (cytosol)
   Genes: fsi:Flexsi_2012 or pep:AQ505_20000 or oni:Osc7112_3666 or mls:MSLAZ_1145 or mzi:HWN40_09105 or kst:KSMBR1_1896 or metm:MSMTP_1866 or orm:HTY61_05640 or ddf:DEFDS_0225 or asoc:CB4_03438 or sua:Saut_0637 or wsu:WS0344 or caby:Cabys_1654 or tjr:TherJR_1765 or pcm:AY601_2202 or acp:A2cp1_3625 or dak:DaAHT2_1538 or sphy:CHN51_07405 or dap:Dacet_1843

5. [enzyme]-S-sulfanylcysteine:tRNA-uridine sulfurtransferase(ATP-hydrolysing) (rxn14132_c), EC 2.8.1.4
   tRNA uridine + C15812 + ATP <=> tRNA containing s2U + C15811 + PPi + AMP  (cytosol)
   Genes: rbp:B6259_09955 or rxy:Rxyl_1354 or esu:EUS_26010

6. Dolichyl-phosphate-D-mannose:protein O-D-mannosyltransferase (rxn11590_c), EC 2.4.1.109
   Protein serine + Dolichyl phosphate D-mannose <=> Dolichyl phosphate + O-D-Mannosylprotein + H+  (cytosol)
   Genes: ruk:A4V00_06440

7. 3'(2'),5'-BISPHOSPHATE-NUCLEOTIDASE-RXN (rxn32810_c), EC 3.1.3.7
   Adenosine 3-5-bisphosphate + H2O => Phosphate + AMP  (cytosol)
   Genes: bhp:BHAMNSH16_01530 or dsd:GD606_17260 or mro:MROS_1918 or dal:Dalk_2742 or sri:SELR_12730 or cct:CC1_10550 or pchi:PC41400_22180 or capr:EQM14_15915 or des:DSOUD_2773

8. Cyanoglycoside glucohydrolase (rxn32425_c), EC 3.2.1.21
   Cyanoglycoside + H2O <=> Cyanohydrin + D-Glucose  (cytosol)
   Genes: cmiu:B1H56_01230 or now:GBF35_11770 or noa:BKM31_32915 or lxy:O159_27230 or byl:A4V09_21990 or anr:Ana3638_23745 or cthd:CDO33_15610 or ssyi:EKG83_27385

9. B-Galactosidase (rxn29965_c), EC 3.2.1.108, 3.2.1.23
   Galactose + D-Glucose => LACT + H2O  (cytosol)
   Genes: lrs:PX52LOC_03356 or bpro:PMF13cell1_01278

10. ATP:N-acetyl-D-glucosamine 1-phosphotransferase (rxn15882_c), EC 2.7.1.162
   ATP + N-Acetyl-beta-D-glucosamine <=> 2-acetamido-2-deoxy-1-O-phosphonato-alpha-D-glucopyranose + ADP + H+  (cytosol)
   Genes: mesp:C1M53_09995 or pfus:ADJ77_02985

11. ATP:N-acetyl-D-hexosamine 1-phosphotransferase (rxn15880_c), EC 2.7.1.162
   N-Acetyl-D-hexosamine + ATP <=> 2-acetamido-2-deoxy-1-O-phosphonato-alpha-D-glucopyranose + ADP + H+  (cytosol)
   Genes: bbf:BBB_0978

12. Purine-Nucleoside:Phosphate Ribosyltransferase (rxn01684_c), EC 2.4.2.1
   Purine + Ribose 1-phosphate => Nebularine + Phosphate  (cytosol)
   Genes: capr:EQM14_12430

13. 4-(phosphonooxy)threonine:NAD oxidoreductase (rxn11663_c), EC 1.1.1.262
   NAD + 4-(Phosphonooxy)-threonine => NADH + CO2 + 3-Amino-2-oxopropyl phosphate  (cytosol)
   Genes: bhz:ACR54_02923

14. Protein N6 Octanoyl Lysine Sulfur Sulfurtransferase (rxn31528_c)
   2 S + Protein N6-(octanoyl)lysine + S-Adenosyl-L-methionine <=> 5'-Deoxyadenosine + Protein N6-(lipoyl)lysine + L-Methionine + H+  (cytosol)
   Genes: hhw:NCTC503_02728

15. Protein biosynthesis (protein_rxn)
   0.5 L-Alanine + 0.25 L-Arginine + 0.5 L-Asparagine + 0.5 L-Aspartate + 0.05 L-Cysteine + 0.25 L-Glutamine + 0.5 L-Glutamate + 0.5 Glycine + 0.05 L-Histidine + 0.5 L-Isoleucine + 0.5 L-Leucine + 0.5 L-Lysine + 0.25 L-Methionine + 0.5 L-Phenylalanine + 0.25 L-Proline + 0.5 L-Serine + 0.5 L-Threonine + 0.05 L-Tryptophan + 0.25 L-Tyrosine + 0.5 L-Valine + H2O + 20 ATP => Protein biosynthesis + 20 ADP + 20 Phosphate  (cytosol)

16. Biomass Reaction (biomass_GmNeg)
   0.4 Protein biosynthesis + 0.15 RNA transcription + 0.05 DNA replication + 0.05 Lipid + 0.2 Cofactor Pool + 20 H2O + 20 ATP => Biomass + 20 ADP + 20 Phosphate  (cytosol)

17. D-glucitol:NADP+ oxidoreductase (rxn05085_c), EC 1.1.1.289
   Sorbitol + NADP <=> L-Sorbose + NADPH + H+  (cytosol)
   Genes: taz:TREAZ_3467 or capr:EQM14_03885 or abao:BEQ56_02015

18. N-Acetylmuramoyl-Ala amidohydrolase (rxn02875_c), EC 3.5.1.28
   N-Acetylmuramoyl-Ala + H2O <=> N-Acetyl-D-muramoate + L-Alanine  (cytosol)
   Genes: kzo:NCTC404_02052 or bhan:CGC63_04110 or scp:HMPREF0833_11374 or gfe:Gferi_09825 or geq:CG018_04855 or capr:EQM14_07820 or ssyi:EKG83_46505 or bcy:Bcer98_3768 or hli:HLI_21600 or efc:EFAU004_01601 or capr:EQM14_16075 or lpar:FAM21731_01288 or ibu:IB211_01472c or mas:Mahau_0053 or roc:HF520_02550

19. rxn03282 (rxn03282_c), EC 1.1.1.1
   5beta-Cholestane-3alpha,7alpha,26-triol + NAD <=> 3alpha,7alpha-Dihydroxy-5beta-cholestan-26-al + NADH + H+  (cytosol)
   Genes: pca:Pcar_2506 or llm:llmg_0955

20. tRNA-guanine:queuine tRNA-ribosyltransferase (rxn06485_c), EC 2.4.2.29
   Base Q + tRNA guanine <=> tRNA queuine + Guanine  (cytosol)
   Genes: ruk:A4V00_00790 or psf:PSE_3210

21. Dihydrolipoamide Dehydrogenase (rxn38078_c), EC 1.8.1.4
   NAD + Dihydrolipoamide <=> Lipoamide + NADH + H+  (cytosol)
   Genes: cbar:PATL70BA_2412

22. 3-Methyl-2-Oxobutanoate:Lipoamide Oxidoreductase(Decarboxylating And Acceptor-2-Methylpropanoylating) (rxn30541_c), EC 1.2.4.4
   H+ + 3-Methyl-2-oxobutanoate + Lipoamide => S-(2-Methylpropionyl)-dihydrolipoamide + CO2  (cytosol)
   Genes: css:Cst_c08650 or sta:STHERM_c19760

23. 2-oxoisovalerate dehydrogenase, putative / 3-methyl-2-oxobutanoate dehydrogenase, putative / branched-chain alpha-keto acid dehydrogenase E1 alpha subunit, putative (rxn31250_c), EC 1.2.4.4
   2-Oxo-3-methylvalerate + H+ + Lipoamide <=> S-(2-Methylbutanoyl)-dihydrolipoamide + CO2  (cytosol)
   Genes: css:Cst_c08650 or sta:STHERM_c19760

24. R05659 (rxn15544_c)
   2-Inosose => D-2,3-Diketo 4-deoxy-epi-inositol + H2O  (cytosol)
   Genes: crz:D1345_15325 or vhr:AL538_18440

25. (S)-2-Acetolactate pyruvate-lyase (carboxylating) (rxn34626_c), EC 2.2.1.6
   2-Hydroxyethyl-ThPP + Pyruvate <=> (2S)-2-hydroxy-2-methyl-3-oxobutanoate + TPP  (cytosol)
   Genes: amij:EQM06_00400 or fpa:FPR_15890

26. (S)-2-Aceto-2-hydroxybutanoate pyruvate-lyase (carboxylating) (rxn31792_c), EC 2.2.1.6
   2-Oxobutyrate + 2-Hydroxyethyl-ThPP <=> 2-Aceto-2-hydroxybutanoate + TPP  (cytosol)
   Genes: amij:EQM06_00400 or fpa:FPR_15890

27. 2-Acetolactate pyruvate-lyase (carboxylating) (rxn33391_c), EC 2.2.1.6
   Pyruvate + 2-Hydroxyethyl-ThPP <=> TPP + ALCTT  (cytosol)
   Genes: amij:EQM06_00400 or fpa:FPR_15890

28. Lumped Isoleucine Synthesis (rxn33937_c), EC 1.1.1.86, 4.2.1.9
   NADPH + H+ + 2-Aceto-2-hydroxybutanoate <=> H2O + NADP + 3MOP  (cytosol)

29. CTP:tRNA cytidylyltransferase (rxn16221_c), EC 2.7.7.72
   tRNA with a 3' cytidine + CTP <=> tRNA with a 3' CC + PPi + H+  (cytosol)
   Genes: dtn:DTL3_0025

30. ATP:tRNA adenylyltransferase (rxn16223_c), EC 2.7.7.72
   tRNA with a 3' CC + ATP <=> tRNA with a 3' CCA end + PPi + H+  (cytosol)
   Genes: dtn:DTL3_0025

31. O3-Acetyl-L-serine acetate-lyase (adding hydrogen sulfide) (rxn33241_c), EC 2.5.1.47, 2.5.1.49
   H2S2O3 + O-Acetyl-L-serine + trdrd <=> Acetate + H+ + Sulfite + L-Cysteine + trdox  (cytosol)
   Genes: capr:EQM14_08040 or rch:RUM_07500 or fpra:CG447_06020 or cmiu:B1H56_02410

32. Hydrogen Sulfide Nadp Oxidoreductase (rxn31408_c)
   3 H2O + NADP + H2S <=> NADPH + 5 H+ + Sulfite  (cytosol)
   Genes: tfr:BR63_02795 or hhl:Halha_1250 or dpg:DESPIGER_1696

33. O-Succinylhomoserine (Thiol)-Lyase (rxn32907_c), EC 2.5.1.48
   L-Cysteine + O-Succinyl-L-homoserine => Cystathionine + Succinate + H+  (cytosol)
   Genes: hhd:HBHAL_4915

34. NADH:(quinone-acceptor) oxidoreductase (rxn06429_c), EC 1.6.5.2
   Vitamin K + NADH + H+ <=> Reduced Vitamin K + NAD  (cytosol)
   Genes: samy:DB32_002652 or dat:HRM2_16600

35. UDP-glucose:ditrans,octacis-undecaprenyl-phosphate glucose phosphotransferase (rxn16485_c), EC 2.7.8.31
   (2Z,6Z,10Z,14Z,18Z,22Z,26Z,30Z,34E,38E)-3,7,11,15,19,23,27,31,35,39,43-undecamethyltetratetraconta-2,6,10,14,18,22,26,30,34,38,42-undecaen-1-yl phosphate + UDP-glucose <=> alpha-D-Glucopyranosyl-diphospho-ditrans,octacis-undecaprenol + UMP  (cytosol)
   Genes: pbor:BSF38_00473

36. Alpha-Amylase, Amy3, Putative / 1,4-Alpha-D-Glucan Glucanohydrolase, Putative (rxn31228_c), EC 3.2.1.1
   Starch <=> Dextrin  (cytosol)
   Genes: ccb:Clocel_4279 or ruj:E5Z56_01315

37. Aconitate Hydratase, Glyoxysome (rxn35518_c), EC 4.2.1.3
   Citrate <=> Isocitrate  (cytosol)
   Genes: obj:EIO64_03340

38. Methanol Hydrogen Peroxide Oxidoreductase (rxn31397_c), EC 1.11.1.21, 1.11.1.6, 1.11.1.7
   H2O2 + Methanol => Formaldehyde + 2 H2O  (cytosol)
   Genes: rsa:RSal33209_0845

39. Melibiose Galactohydrolase (Glc-A) (rxn34775_c)
   H2O + Melibiose <=> Galactose + ALPHA-D-GLUCOSE  (cytosol)
   Genes: cce:Ccel_3426 or dtu:Dtur_0157

40. dTDPglucose 4-epimerase (rxn32605_c), EC 5.1.3.2
   dTDPglucose <=> dTDP-galactose  (cytosol)
   Genes: scb:SCAB_21461 or ruk:A4V00_18915

41. Fadh2:Nad+ Oxidoreductase (rxn08458_c), EC 1.5.1.37
   NADH + FAD + H+ <=> NAD + FADH2  (cytosol)
   Genes: cox:E0W60_29400

42. (5-L-Glutamyl)-Peptide:Se-Methylselenocysteine 5-Glutamyltransferase (rxn06817_c), EC 2.3.2.2
   Se-Methylselenocysteine + (5-L-Glutamyl)-peptide <=> 5-L-Glutamyl-Se-methylselenocysteine + Peptide  (cytosol)
   Genes: hpaz:K756_11830

43. gamma-glutamyltranspeptidase family protein (rxn31675_c), EC 2.3.2.2
   Leukotriene C4 + H2O <=> LTD4 + 2-Aminoglutaric acid  (cytosol)
   Genes: hpaz:K756_11830

44. Gamma Glutamyl Beta Aminopropiononitrile Amidohydrolase (rxn31443_c)
   2-Aminoglutaric acid + H+ + L-3-Cyanoalanine => gamma-Glutamyl-3-aminopropiononitrile + H2O + CO2  (cytosol)
   Genes: hpaz:K756_11830

45. Atp:L-Selenomethione S-Adenosyltransferase (rxn03264_c), EC 2.5.1.6
   H2O + ATP + Selenomethionine <=> Se-Adenosylselenomethionine + Phosphate + PPi + H+  (cytosol)
   Genes: rbp:B6259_02420

46. Histidinol dehydrogenase (rxn28381_c), EC 1.1.1.23
   H2O + 2 NAD + L-Histidinol <=> 2 NADH + 3 H+ + L-Histidine  (cytosol)
   Genes: rbp:B6259_05360

47. Acetaldehyde oxime hydro-lyase (rxn02030_c), EC 4.99.1.5
   Aldoxime <=> R-CN + H2O  (cytosol)
   Genes: noh:G5V57_16060

48. Fructokinase (rxn33497_c), EC 2.7.1.1, 2.7.1.4
   ATP + D-Fructose <=> ADP + H+ + D-fructose-6-phosphate  (cytosol)
   Genes: bprs:CK3_03210

49. Monocarboxylic acid amide amidohydrolase (rxn06522_c), EC 3.5.1.4
   Monocarboxylic acid amide + H2O <=> NH3 + Carboxylic acid  (cytosol)
   Genes: lagg:B0E33_10030

50. 2-dehydro-L-idonate:NADP+ 5-oxidoreductase (rxn15833_c), EC 1.1.1.274
   2-Dehydro-D-galactonate + NADP <=> 2,5-diketo-D-gluconate + NADPH + H+  (cytosol)
   Genes: strp:F750_6640

51. diacylglycerol kinase (n-C14:0) (rxn08295_c), EC 2.7.1.107
   1,2-Diacyl-sn-glycerol ditetradecanoyl + ATP <=> 1,2-ditetradecanoyl-sn-glycerol 3-phosphate + ADP  (cytosol)

52. CDP-Diacylglycerol pyrophostatase (n-C14:0) (rxn08200_c), EC 3.6.1.26
   CDP-1,2-ditetradecanoylglycerol + H2O <=> CMP + H+ + 1,2-ditetradecanoyl-sn-glycerol 3-phosphate  (cytosol)

53. Phospholipase A1 (phosphatidate, n-C14:0) (periplasm) (rxn09124_c), EC 3.1.1.32
   H2O + 1,2-ditetradecanoyl-sn-glycerol 3-phosphate <=> H+ + Myristic acid + 2-tetradecanoyl-sn-glycerol 3-phosphate  (cytosol)

54. Lysophospholipase L2 (2-acylglycerophosphotidate, n-C14:0) (rxn08818_c), EC 3.1.1.5
   2-tetradecanoyl-sn-glycerol 3-phosphate + H2O <=> 2 H+ + Glycerol-3-phosphate + Myristic acid  (cytosol)

55. Lysophospholipase L2 (2-acylglycerophosphotidate, n-C18:0) (rxn08822_c), EC 3.1.1.5
   H2O + 2-octadecanoyl-sn-glycerol 3-phosphate <=> 2 H+ + Glycerol-3-phosphate + ocdca  (cytosol)

56. Phosphatidylglycerol synthase (n-C14:0) (rxn09109_c), EC 2.7.8.5
   Glycerol-3-phosphate + CDP-1,2-ditetradecanoylglycerol <=> CMP + Phosphatidylglycerophosphate ditetradecanoyl  (cytosol)

57. Lipid composition (lipid_rxn)
   0.005 Phosphatidylglycerophosphate ditetradecanoyl + 0.005 Phosphatidylglycerophosphate dihexadecanoyl + 0.005 Phosphatidylglycerol dioctadecanoyl + 0.005 Diglucosyl-1,2 dipalmitoylglycerol + 0.005 Diglucosyl-1,2 dimyristoylglycerol + 0.005 Monoglucosyl-1,2 dipalmitoylglycerol + 0.005 Monoglucosyl-1,2 dimyristoylglycerol => Lipid  (cytosol)

58. Lysophospholipase L2 (2-acylglycerophosphotidate, n-C16:0) (rxn08820_c), EC 3.1.1.5
   H2O + 2-hexadecanoyl-sn-glycerol 3-phosphate <=> 2 H+ + Glycerol-3-phosphate + Palmitate  (cytosol)

59. Phosphatidylglycerol synthase (n-C16:0) (rxn09111_c), EC 2.7.8.5
   Glycerol-3-phosphate + CDP-1,2-dihexadecanoylglycerol <=> CMP + Phosphatidylglycerophosphate dihexadecanoyl  (cytosol)

60. Phospholipase A1 (phosphatidate, n-C16:0) (periplasm) (rxn09126_c), EC 3.1.1.32
   H2O + 1,2-dihexadecanoyl-sn-glycerol 3-phosphate <=> 2-hexadecanoyl-sn-glycerol 3-phosphate + H+ + Palmitate  (cytosol)

61. Phospholipase A1 (phosphatidate, n-C18:0) (periplasm) (rxn09128_c), EC 3.1.1.32
   1,2-dioctadecanoyl-sn-glycerol 3-phosphate + H2O <=> 2-octadecanoyl-sn-glycerol 3-phosphate + H+ + ocdca  (cytosol)

62. diacylglycerol kinase (n-C16:0) (rxn34879_c), EC 2.7.1.107
   1,2-Diacyl-sn-glycerol dihexadecanoyl + ATP <=> 1,2-dihexadecanoyl-sn-glycerol 3-phosphate + ADP  (cytosol)

63. CDP-Diacylglycerol pyrophostatase (n-C16:0) (rxn08202_c), EC 3.6.1.26
   CDP-1,2-dihexadecanoylglycerol + H2O <=> CMP + H+ + 1,2-dihexadecanoyl-sn-glycerol 3-phosphate  (cytosol)

64. DNA replication (dna_rxn)
   dATP + 0.5 dCTP + TTP + 0.5 dGTP + 4 ATP + H2O => DNA replication + 4 ADP + 4 Phosphate + PPi  (cytosol)

65. Sodium Pump (rxn18910_c), EC 3.6.3.9, 7.2.2.l
   2 K+ [extracellular] + H2O [extracellular] + ATP [cytosol] + 3 Na+ [extracellular] <=> ADP [cytosol] + Phosphate [cytosol] + H+ [cytosol] + 2 K+ [cytosol] + 3 Na+ [cytosol]

66. Nicotinate Nucleotide Pyrophosphate Phosphoribosyltransferase Carboxylating (rxn31437_c)
   H+ + 5 PRPP + 3 Quinolinate => 6 PPi + 13 CO + 3 Nicotinate ribonucleotide  (cytosol)

67. RXN-10033 (rxn20819_c)
   NH3 + H+ + 5-Dehydroquinate => 4 H2O + ABEE  (cytosol)

68. Cofactor Pool (cofactor_rxn)
   0.005 Folate + 0.005 ABEE + 0.005 Mn2+ + 0.005 Ca2+ + 0.005 K+ + 0.005 BIOT + 0.005 PAN + 0.005 Pyridoxol + 0.005 Nicotinamide + 0.005 Riboflavin + 0.005 Thiamin + 0.005 Co2+ + 0.005 Mg + 0.005 Na+ + 0.005 Fe2+ + 0.005 Cl- + 0.005 Acetyl-CoA + 0.0005 CoA + 0.0005 FAD + 0.005 NAD + 0.005 NADH + 0.005 NADP + 0.005 NADPH + 0.005 ATP + 0.005 ADP + 0.5 Phosphate + 0.005 PPi + 0.005 GTP + 0.005 GDP => Cofactor Pool  (cytosol)

69. RNA transcription (rna_rxn)
   0.5 CTP + 0.5 UTP + 2 ATP + 0.5 GTP + H2O => RNA transcription + 2 ADP + 2 Phosphate + PPi  (cytosol)

70. myristoyl-UDP-glucosyltransferase (monoglucosyl) (rxn10281_c)
   UDP-glucose + 1,2-Diacyl-sn-glycerol ditetradecanoyl <=> UDP + Monoglucosyl-1,2 dimyristoylglycerol  (cytosol)

71. myristoyl-UDP-glucosyltransferase (diglucosyl) (rxn10272_c)
   UDP-glucose + Monoglucosyl-1,2 dimyristoylglycerol <=> UDP + Diglucosyl-1,2 dimyristoylglycerol  (cytosol)

72. palmitoyl-UDP-glucosyltransferase (monoglucosyl) (rxn10280_c)
   UDP-glucose + 1,2-Diacyl-sn-glycerol dihexadecanoyl <=> UDP + Monoglucosyl-1,2 dipalmitoylglycerol  (cytosol)

73. palmitoyl-UDP-glucosyltransferase (diglucosyl) (rxn10271_c)
   UDP-glucose + Monoglucosyl-1,2 dipalmitoylglycerol <=> UDP + Diglucosyl-1,2 dipalmitoylglycerol  (cytosol)

74. Hydrogen selenide:NADP+ oxidoreductase (rxn06418_c), EC 1.8.1.2
   3 H2O + 3 NADPH + Selenide <=> 3 NADP + 10 H+ + Selenite  (cytosol)

75. AMP,sulfite:(acceptor) oxidoreductase (rxn13994_c), EC 1.8.99.2
   2 Cytochrome c3+ + AMP + Selenite <=> 2 Cytochrome c2+ + Adenylylselenate  (cytosol)
   Genes: rob:CK5_24520

76. ATP:adenylylsulfate 3'-phosphotransferase (rxn03372_c), EC 2.7.1.25
   ATP + Adenylylselenate <=> 3'-Phosphoadenylylselenate + ADP + H+  (cytosol)
   Genes: kre:GWK63_08770 or brk:CWS35_01960 or fer:FNB15_04195 or cdq:BOQ54_18705 or sta:STHERM_c16170 or rpe:RPE_1761 or nio:NITINOP_1277

77. acetyl-CoA:phosphinothricin N-acetyltransferase (rxn15875_c), EC 2.3.1.183
   L-2-Amino-4-(hydroxymethylphosphinyl)butanoate + Acetyl-CoA <=> N-Acetylphinothricin + CoA + H+  (cytosol)
   Genes: ag:CAA35093

78. biotin carboxylase (rxn34708_c), EC 6.3.4.14
   Holo-[carboxylase] + ATP + H2CO3 <=> Carboxybiotin-carboxyl-carrier protein + ADP + Phosphate + H+  (cytosol)
   Genes: hhb:Hhub_2879 or ruk:A4V00_08760

79. Acetyl-Coa Carboxylase (Biotin-Dependent) (rxn34705_c), EC 6.4.1.2
   Acetyl-CoA + Carboxybiotin-carboxyl-carrier protein <=> Malonyl-CoA + Holo-[carboxylase]  (cytosol)
   Genes: ruk:A4V00_08770 or ruk:A4V00_08765

80. b-ketoacyl synthetase (n-C18:1) (rxn10030_c)
   15 NADPH + Acetyl-CoA + 22 H+ + 8 Malonyl-CoA <=> octadecenoate + 7 H2O + 15 NADP + 9 CoA + 8 CO2  (cytosol)

81. Fatty acid oxidation (octadecenoate) (rxn10643_c)
   8 H2O + ATP + 8 NAD + 9 CoA + 7 FAD + octadecenoate <=> 8 NADH + PPi + AMP + 9 Acetyl-CoA + 9 H+ + 7 FADH2  (cytosol)

82. Fatty acid oxidation (tetradecanoate) (rxn10105_c)
   6 NADH + PPi + AMP + 7 Acetyl-CoA + 7 H+ + 6 FADH2 => Myristic acid + 6 H2O + ATP + 6 NAD + 7 CoA + 6 FAD  (cytosol)

83. Fatty acid oxidation (n-C16:0) (rxn10104_c)
   7 NADH + PPi + AMP + 8 Acetyl-CoA + 8 H+ + 7 FADH2 => 7 H2O + ATP + 7 NAD + 8 CoA + 7 FAD + Palmitate  (cytosol)

84. Fatty acid oxidation (octadecanoate) (rxn10106_c)
   8 NADH + PPi + AMP + 9 Acetyl-CoA + 9 H+ + 8 FADH2 => 8 H2O + ATP + 8 NAD + 9 CoA + 8 FAD + ocdca  (cytosol)

85. cardiolipin synthase (periplasmic, n-C18:0) (rxn08231_c)
   2 Phosphatidylglycerol dioctadecanoyl <=> cardiolipin tetraoctadecanoyl + Glycerol  (cytosol)

86. cardiolipin hydrolase (periplasm, n-C18:0) (rxn08224_c)
   cardiolipin tetraoctadecanoyl + H2O <=> 1,2-dioctadecanoyl-sn-glycerol 3-phosphate + Phosphatidylglycerol dioctadecanoyl  (cytosol)